Organism: Xenopus tropicalis

Ligands in cell-cell communication lists:
- asip: listed by ConnectomeDB2025; inferred from the human pair; PMID 11137996

Receptor: atrn